EMBL GEMs Saccharopolyspora flava DSM 44771: genome-scale metabolic model of Saccharopolyspora flava DSM 44771
Built automatically with CarveMe from the RefSeq genome (Machado et al. 2018, PMID 30192979).

The model has 1726 reactions, 1213 metabolites and 1094 genes. Metabolites by compartment: cytosol 862, periplasm 180, extracellular space 171.
The model file names no subsystems; reactions are grouped by the subsystem or pathway that their identifiers have in BiGG, VMH, KEGG or MetaCyc, so a group may be only a fragment of its pathway.

Subsystems (reactions, genes):
- Exchange and demand reactions: 172, 0
- Transport, Inner Membrane: 144, 78
- Cofactor and Prosthetic Group Biosynthesis: 120, 128
- Cell Envelope Biosynthesis: 110, 49
- Alternate Carbon Metabolism: 107, 118
- Glycerophospholipid metabolism: 102, 24
- Transport: 100, 83
- Nucleotide Salvage Pathway: 96, 76
- Transport, Outer Membrane Porin: 61, 1
- Membrane Lipid Metabolism: 51, 36
- Arginine and proline metabolism: 42, 44
- Transport, extracellular: 39, 36
- Inorganic Ion Transport and Metabolism: 30, 21
- Murein Recycling: 24, 21
- Purine and Pyrimidine Biosynthesis: 22, 24
- Methionine Metabolism: 20, 18
- Reactions with no subsystem: 20, 16
- Tyrosine, Tryptophan, and Phenylalanine Metabolism: 20, 26
- Glycolysis / Gluconeogenesis: 19, 31
- Valine, leucine, and isoleucine metabolism: 18, 27
- Histidine metabolism: 16, 19
- Oxidative Phosphorylation: 16, 46
- Carbohydrates and related molecules: 13, 8
- Cysteine Metabolism: 13, 18
- Threonine and Lysine Metabolism: 13, 21
- Aromatic Compounds Degradation, B Ketoadipate pathway: 12, 14
- Citric Acid Cycle: 12, 19
- Membrane Metabolism: 12, 4
- Folate Metabolism: 11, 12
- Pentose phosphate pathway: 11, 16
- Fatty Acid Metabolism: 10, 6
- Pyruvate metabolism: 9, 13
- Glycine and Serine Metabolism: 9, 15
- 4 hydroxyphenylacetate catabolism: 8, 10
- Redox Metabolism: 8, 12
- Transport, Outer Membrane: 7, 2
- Alanine and Aspartate Metabolism: 7, 13
- Nitrogen metabolism: 7, 7
- Amino acids and related molecules: 7, 5
- Phosphate and sulfur: 7, 1
- Anaplerotic Reactions: 7, 7
- Murein Biosynthesis: 7, 5
- Vitamins and Cofactor Biosynthesis: 6, 4
- Methylglyoxal Metabolism: 6, 10
- Lysine metabolism: 6, 5
- Fatty acid activation: 6, 8
- Xylan Metabolism: 6, 3
- Glutamate metabolism: 6, 12
- Lipids: 5, 6
- Sulfur metabolism: 5, 4
- Polyprenyl Metabolism: 5, 2
- Valine, leucine and isoleucine degradation: 5, 4
- TCA cycle: 4, 7
- Glyoxylate Metabolism: 4, 4
- Aromatic Acid Breakdown: 3, 3
- Aromatic Compound degradation: 3, 4
- Tyrosine metabolism: 3, 5
- Fatty Acid Degradation: 3, 11
- Propanoate metabolism: 3, 8
- Butanoate metabolism: 3, 5
- Nucleotide Metabolism: 3, 3
- Glycerolipid metabolism: 3, 6
- Purine metabolism: 3, 3
- Putative Transporters: 3, 2
- Pyrimidine metabolism: 3, 2
- Membrane bioenergetics: 3, 4
- Central Metabolism: 3, 5
- Glycine, serine, alanine, and threonine metabolism: 3, 3
- Fructose and mannose metabolism: 3, 4
- Nucleotides and nucleic acids: 2, 1
- Purine synthesis: 2, 1
- Amino Acid Metabolism: 2, 3
- ATP-driven transport: 2, 6
- Glycine, serine and threonine metabolism: 2, 3
- Alternate Carbon and Nitrogen source, Amines and Polyamines Metabolism: 2, 2
- Starch and sucrose metabolism: 2, 4
- Aromatic Compounds Degradation, Toluene Pathway: 2, 2
- Other Amino Acid Metabolism: 2, 3
- Riboflavin metabolism: 2, 3
- Energy Metabolism: 2, 4
- Galactose metabolism: 2, 1
- Glucan Metabolism: 2, 3
- Glyoxylate and dicarboxylate metabolism: 2, 7
- Channel-type facilitator: 2, 7
- Laminarine Metabolism: 2, 3
- Biomass and maintenance functions: 2, 3
- Gluconeogenesis: 2, 2
- Cofactor Metabolism: 2, 2
- Benzoate degradation: 1, 2
- Urea cycle and metabolism of amino groups: 1, 1
- Aminosugars metabolism: 1, 1
- Carbohydrate Metabolism: 1, 0
- Thiamine metabolism: 1, 1
- IMP Biosynthesis: 1, 3
- Ubiquinone Biosynthesis: 1, 1
- Coenzymes and prosthetic groups: 1, 1
- Other function: 1, 1
- Transport, ABC system: 1, 3
- Folate biosynthesis: 1, 0
- Phenylacetyl-CoA pathway: 1, 5
- Methane metabolism: 1, 2
- Respiratory chain: 1, 2
- One carbon pool by folate: 1, 2
- Calvin cycle/Pentose phosphate pathway: 1, 1
- Glutathione metabolism: 1, 1
- Terpenoid backbone biosynthesis: 1, 2
- Citrate cycle (TCA cycle): 1, 1
- Inositol phosphate metabolism: 1, 1
- 1 2 Propanediol Catabolism: 1, 1
- Inositol Metabolism: 1, 1
- Wood Ljungadhl Pathway: 1, 0
- Nicotinate and nicotinamide metabolism: 1, 1
- Other: 1, 0
- NAD Metabolism: 1, 0
- Phenylalanine metabolism: 1, 6
- Respiration: 1, 1
- CoA Biosynthesis: 1, 1
- Vitamin B6 metabolism: 1, 2
- Pyridoxine Metabolism: 1, 1
- Raffinose Metabolism: 1, 0
- Alternate Carbon source: 1, 0
- Nucleotides: 1, 2
- Secondary transporters: 1, 1
- Alanine, aspartate and glutamate metabolism: 1, 1
- Oxidoreduction of electron transfer metabolites: 1, 1
- Cofactor and Prosthetic Group Metabolism: 1, 5
- Tryptophan metabolism: 1, 5
- UREA CYCLE: 1, 3

Biomass reaction Biomass reaction: 0.000215957 10-Formyltetrahydrofolate + 0.497466 L-Alanine + 0.000215957 S-Adenosyl-L-methionine + 0.286451 L-Arginine + 0.233442 L-Asparagine + 0.233442 L-Aspartate + 52.4155 ATP + 0.00504062 Calcium + 0.00504062 Chloride + 0.000557809 Coenzyme A + 9.68419e-05 Co2+ + 0.129292 CTP + 0.000686609 Cu2+ + 0.0886878 L-Cysteine + 0.0253397 DATP + 0.0261638 DCTP + 0.0261638 DGTP + 0.0253397 DTTP + 0.000215957 Flavin adenine dinucleotide oxidized + 0.00650293 Fe2+ + 0.00756142 Fe3+ + 0.254849 L-Glutamine + 0.254849 L-Glutamate + 0.59329 Glycine + 0.208303 GTP + 47.0666 H2O + 0.0917461 L-Histidine + 0.281354 L-Isoleucine + 0.189029 Potassium + 0.436303 L-Leucine + 0.332324 L-Lysine + 0.148832 L-Methionine + 0.00840103 Magnesium + 0.000215957 5,10-Methylenetetrahydrofolate + 0.000669178 Mn2+ + 9.68419e-05 Menaquinol 8 + 0.00177318 Nicotinamide adenine dinucleotide + 0.000432883 Nicotinamide adenine dinucleotide phosphate + 0.179414 L-Phenylalanine + 0.214074 L-Proline + 0.000215957 Pyridoxal 5'-phosphate + 0.000215957 Riboflavin + 0.208977 L-Serine + 0.004201 Sulfate + 0.000215957 5,6,7,8-Tetrahydrofolate + 0.000215957 Thiamine diphosphate + 0.245675 L-Threonine + 0.0550478 L-Tryptophan + 0.133541 L-Tyrosine + 0.0968419 Undecaprenyl-diphospho-N-acetylmuramoyl-(N-acetylglucosamine)-L-ala-D-glu-meso-2,6-diaminopimeloyl-D-ala-D-ala + 0.139553 UTP + 0.409798 L-Valine + 0.000330231 Zinc => 52.2462 ADP + 52.2462 H+ + 52.242 Phosphate + 0.749462 Diphosphate